Pathway: Base excision repair - Bacillus xiamenensis
KEGG pathway bxi03410
Organism: Bacillus xiamenensis (Prokaryotes > Bacteria > Bacilli > Bacillus)
Genes are placed on KEGG's reference pathway by orthology. The organism may not use every step.
Class: Genetic Information Processing > Replication and repair

[Genes]
* BK049_17100: endonuclease III [K10773; EC 3.2.2.-, 4.2.99.18]
* BK049_09695: uracil-DNA glycosylase [K03648; EC 3.2.2.27]
* BK049_03955: A/G-specific adenine glycosylase [K03575; EC 3.2.2.31]
* BK049_14270: DNA-formamidopyrimidine glycosylase [K10563; EC 3.2.2.23, 4.2.99.18]
* BK049_04195: DNA-3-methyladenine glycosylase [K01247; EC 3.2.2.21]
* BK049_15710: deoxyribonuclease IV [K01151; EC 3.1.21.2]
* BK049_14265: DNA polymerase I [K02335; EC 2.7.7.7]
* BK049_14970: single-stranded-DNA-specific exonuclease RecJ [K07462; EC 3.1.-.-]
* ligA (BK049_04675): DNA ligase (NAD(+)) LigA [K01972; EC 6.5.1.2]
